# Vesicle trafficking > post-Golgi trafficking > target membrane fusion > membrane fusion complexes > Qc-type SNARE components > Bs14-group component

Organism: Lotus japonicus
Source: MapMan bin assignment (PLAZA 5.0)

Genes assigned to this bin (2):
- Lj1g0011004
- Lj6g0019280

Identifier: 22.3.5.1.4.4
Parent bin: Vesicle trafficking > post-Golgi trafficking > target membrane fusion > membrane fusion complexes > Qc-type SNARE components
